Clusters of the STRING functional association network
Organism: Flavobacterium johnsoniae UW101

Lipopolysaccharide biosynthesis, and Permease LptG/LptF-related: FJOH_RS00265, lpxK, FJOH_RS01505, lptB, FJOH_RS03125, FJOH_RS05450, FJOH_RS05455, lptC, lpxB, FJOH_RS08950, FJOH_RS11015, lpxD, FJOH_RS15050, lpxA, fabZ, lpxD-2, FJOH_RS15310, kdsA, FJOH_RS23265, kdsB
Lipopolysaccharide biosynthesis: lpxK, FJOH_RS01505, FJOH_RS03125, lpxB, FJOH_RS08950, lpxD, FJOH_RS15050, lpxA, fabZ, lpxD-2, FJOH_RS15310, kdsA, FJOH_RS23265, kdsB
Lipopolysaccharide biosynthesis, and Lipopolysaccharide biosynthesis: lpxK, FJOH_RS01505, FJOH_RS08950, FJOH_RS15310, kdsA, FJOH_RS23265, kdsB
Lipid A biosynthesis: FJOH_RS03125, lpxB, lpxD, FJOH_RS15050, lpxA, fabZ, lpxD-2
Mixed, incl. Phospholipid transport, and Protein serine kinase activity: FJOH_RS02340, FJOH_RS02345, FJOH_RS16270, FJOH_RS16275, FJOH_RS16280, FJOH_RS16285, FJOH_RS16290, FJOH_RS16295, FJOH_RS22305, FJOH_RS22310, FJOH_RS22315, FJOH_RS22320, FJOH_RS22325, FJOH_RS22330, FJOH_RS23675
Phospholipid transport, and Lipid transport: FJOH_RS02340, FJOH_RS02345, FJOH_RS22305, FJOH_RS22310, FJOH_RS22315, FJOH_RS23675
Protein serine kinase activity, and Anti-sigma factor antagonist activity: FJOH_RS16270, FJOH_RS16275, FJOH_RS16280, FJOH_RS16285, FJOH_RS16290, FJOH_RS16295
Mixed, incl. Toxin-antitoxin complex, and Nitrogen regulatory protein PII/ATP phosphoribosyltransferase, C-terminal: FJOH_RS01240, FJOH_RS01245, FJOH_RS01250, FJOH_RS01255, FJOH_RS01260
Mixed, incl. Cell envelope organization, and AI-2E family transporter: FJOH_RS03810, rseP, FJOH_RS09425, FJOH_RS09850, FJOH_RS09855, FJOH_RS26230, FJOH_RS09865, tamL, FJOH_RS11675, ccsA, FJOH_RS15305, FJOH_RS15320, FJOH_RS15325, FJOH_RS15330, FJOH_RS15335, FJOH_RS23320
Mixed, incl. AI-2E family transporter, and Nucleotide diphosphatase activity: ccsA, FJOH_RS15305, FJOH_RS15320, FJOH_RS15325, FJOH_RS15330, FJOH_RS15335
Mixed, incl. Surface antigen D15-like, and Translocation and assembly module TamB: FJOH_RS09850, FJOH_RS09855, FJOH_RS26230, FJOH_RS09865, tamL, FJOH_RS11675
Mixed, incl. NlpC/P60 family, and tRNA 3-end processing: FJOH_RS03320, mtgA, FJOH_RS03330, FJOH_RS03340, FJOH_RS07415, FJOH_RS07425, FJOH_RS07435, FJOH_RS07440, FJOH_RS09925, FJOH_RS09930, FJOH_RS09935, FJOH_RS10165, rnz, FJOH_RS23835, FJOH_RS25545, FJOH_RS25550, FJOH_RS25660
Mixed, incl. NlpC/P60 family, and N-acetylmuramoyl-L-alanine amidase activity: FJOH_RS03320, mtgA, FJOH_RS03330, FJOH_RS03340, FJOH_RS09925, FJOH_RS09930, FJOH_RS09935, FJOH_RS10165, FJOH_RS23835, FJOH_RS25545, FJOH_RS25550, FJOH_RS25660
NlpC/P60 family, and N-acetylmuramoyl-L-alanine amidase activity: FJOH_RS10165, FJOH_RS23835, FJOH_RS25545, FJOH_RS25550, FJOH_RS25660
Mixed, incl. tRNA 3-end processing, and Tail specific protease, N-terminal domain: FJOH_RS07415, FJOH_RS07425, FJOH_RS07435, FJOH_RS07440, rnz
Mixed, incl. Protein transport, and Molecular transducer activity: FJOH_RS01200, FJOH_RS02385, FJOH_RS02390, FJOH_RS02395, FJOH_RS02575, FJOH_RS02580, FJOH_RS02590, FJOH_RS02595, FJOH_RS02600, FJOH_RS02605, FJOH_RS03465, FJOH_RS03470, FJOH_RS04010, FJOH_RS06965, FJOH_RS07515, FJOH_RS07535, FJOH_RS07540, FJOH_RS07545, FJOH_RS07550, FJOH_RS08975, FJOH_RS08980, FJOH_RS09805, FJOH_RS10670, FJOH_RS11720, FJOH_RS12770, FJOH_RS12800, FJOH_RS13370, FJOH_RS13375, FJOH_RS13380, FJOH_RS13385, FJOH_RS14345, FJOH_RS14350, FJOH_RS15340, FJOH_RS16620, FJOH_RS17725, FJOH_RS17730, FJOH_RS18130, FJOH_RS18135, FJOH_RS19655, FJOH_RS19660, FJOH_RS19665, FJOH_RS19670, FJOH_RS19675, FJOH_RS20685, FJOH_RS21345, FJOH_RS23360, FJOH_RS24675, FJOH_RS24680, kup, FJOH_RS25960, FJOH_RS25985
Mixed, incl. Protein transport, and Molecular transducer activity: FJOH_RS01200, FJOH_RS02385, FJOH_RS02390, FJOH_RS02395, FJOH_RS02575, FJOH_RS02580, FJOH_RS02590, FJOH_RS02595, FJOH_RS02600, FJOH_RS02605, FJOH_RS03465, FJOH_RS03470, FJOH_RS04010, FJOH_RS06965, FJOH_RS07515, FJOH_RS08975, FJOH_RS08980, FJOH_RS09805, FJOH_RS10670, FJOH_RS11720, FJOH_RS12770, FJOH_RS12800, FJOH_RS14345, FJOH_RS14350, FJOH_RS15340, FJOH_RS16620, FJOH_RS17725, FJOH_RS17730, FJOH_RS18130, FJOH_RS18135, FJOH_RS19655, FJOH_RS19660, FJOH_RS19665, FJOH_RS19670, FJOH_RS19675, FJOH_RS20685, FJOH_RS21345, FJOH_RS23360, FJOH_RS24675, FJOH_RS24680, kup, FJOH_RS25960, FJOH_RS25985
Mixed, incl. Protein transport, and Molecular transducer activity: FJOH_RS01200, FJOH_RS02385, FJOH_RS02390, FJOH_RS02395, FJOH_RS02575, FJOH_RS02580, FJOH_RS02590, FJOH_RS02595, FJOH_RS02600, FJOH_RS02605, FJOH_RS03465, FJOH_RS03470, FJOH_RS04010, FJOH_RS07515, FJOH_RS08975, FJOH_RS08980, FJOH_RS09805, FJOH_RS10670, FJOH_RS11720, FJOH_RS12800, FJOH_RS14345, FJOH_RS14350, FJOH_RS16620, FJOH_RS18130, FJOH_RS18135, FJOH_RS23360, FJOH_RS24675, FJOH_RS24680, kup, FJOH_RS25985
Mixed, incl. Protein transport, and TonB, C-terminal: FJOH_RS01200, FJOH_RS02385, FJOH_RS02390, FJOH_RS02395, FJOH_RS02575, FJOH_RS02580, FJOH_RS02590, FJOH_RS02595, FJOH_RS02600, FJOH_RS02605, FJOH_RS03465, FJOH_RS03470, FJOH_RS07515, FJOH_RS09805, FJOH_RS10670, FJOH_RS12800, FJOH_RS14345, FJOH_RS14350, FJOH_RS16620, FJOH_RS18130, FJOH_RS18135, FJOH_RS23360, FJOH_RS25985
Mixed, incl. Biopolymer transport protein ExbD/TolR, and MotA/TolQ/ExbB proton channel: FJOH_RS01200, FJOH_RS02385, FJOH_RS02390, FJOH_RS02395, FJOH_RS02575, FJOH_RS02580, FJOH_RS02590, FJOH_RS02595, FJOH_RS02600, FJOH_RS02605, FJOH_RS14345, FJOH_RS14350
Mixed, incl. Biopolymer transport protein ExbD/TolR, and Phosphate ion transport: FJOH_RS02575, FJOH_RS02580, FJOH_RS02590, FJOH_RS02595, FJOH_RS02600, FJOH_RS02605
Mixed, incl. Galactose oxidase/kelch, beta-propeller, and Tetratricopeptide-like helical domain superfamily: FJOH_RS03465, FJOH_RS03470, FJOH_RS18130, FJOH_RS18135, FJOH_RS25985
Mixed, incl. Phosphotransferase activity, for other substituted phosphate groups, and Ectoine metabolic process: FJOH_RS06965, FJOH_RS12770, FJOH_RS15340, FJOH_RS17725, FJOH_RS17730, FJOH_RS19655, FJOH_RS19660, FJOH_RS19665, FJOH_RS19670, FJOH_RS19675, FJOH_RS20685, FJOH_RS21345, FJOH_RS25960
Aminoacyl-tRNA synthetase: thrS, argS, tyrS, leuS, asnC, ileS, pheS, glyQS, serS, metG, trpS, gltX, FJOH_RS05280, aspS, alaS, lysS, valS, pheT, proS, hisS
Mixed, incl. Protein of unknown function DUF937, and AsmA-like, C-terminal: FJOH_RS06965, FJOH_RS12770, FJOH_RS15340, FJOH_RS17725, FJOH_RS17730, FJOH_RS25960
Mixed, incl. Ectoine metabolic process, and CDP-alcohol phosphatidyltransferase: FJOH_RS19655, FJOH_RS19660, FJOH_RS19665, FJOH_RS19670, FJOH_RS19675
Mixed, incl. Phosphate ion transport, and Thylakoid: FJOH_RS07550, FJOH_RS13370, FJOH_RS13375, FJOH_RS13380, FJOH_RS13385
Aminoacyl-tRNA synthetase: thrS, argS, leuS, asnC, ileS, pheS, metG, gltX, FJOH_RS05280, aspS, alaS, lysS, valS, pheT, proS, hisS
Mostly uncharacterized, incl. Helix-turn-helix domain, and SGNH hydrolase superfamily: FJOH_RS00330, FJOH_RS01310, FJOH_RS01315, FJOH_RS01320, FJOH_RS02960, FJOH_RS02965, FJOH_RS02970, FJOH_RS02980, FJOH_RS04980, FJOH_RS04985, FJOH_RS04990, FJOH_RS05000, FJOH_RS07870, FJOH_RS09735, FJOH_RS10805, FJOH_RS26600, eptA, FJOH_RS26605, FJOH_RS20265, FJOH_RS23840, FJOH_RS23850, FJOH_RS23855, FJOH_RS23860, FJOH_RS23865, FJOH_RS25825, FJOH_RS25965
Aminoacyl-tRNA synthetase: argS, leuS, asnC, ileS, pheS, metG, gltX, FJOH_RS05280, lysS, pheT, proS
Mixed, incl. Helix-turn-helix domain, and SGNH hydrolase superfamily: FJOH_RS00330, FJOH_RS01310, FJOH_RS01315, FJOH_RS01320, FJOH_RS07870, FJOH_RS09735, FJOH_RS10805, FJOH_RS26600, eptA, FJOH_RS26605, FJOH_RS20265, FJOH_RS23840, FJOH_RS25825, FJOH_RS25965
Mixed, incl. Domain of unknown function DUF6268, and Aspartic peptidase domain superfamily: FJOH_RS07870, FJOH_RS20265, FJOH_RS23840, FJOH_RS25825, FJOH_RS25965
Mixed, incl. Alginate O-acetyltransferase AlgI, and Lipopolysaccharide core region metabolic process: FJOH_RS01310, FJOH_RS01315, FJOH_RS01320, FJOH_RS26600, eptA, FJOH_RS26605
Mixed, incl. Cytochrome c, and Protein repair: FJOH_RS02980, FJOH_RS04980, FJOH_RS04985, FJOH_RS04990, FJOH_RS05000
Aminoacyl-tRNA synthetase, class Ia, anticodon-binding: argS, leuS, ileS, metG, proS
Mixed, incl. Tetratricopeptide repeat, and Luciferase-like domain: FJOH_RS17165, FJOH_RS17170, FJOH_RS17175, FJOH_RS17180, FJOH_RS17190, FJOH_RS17195, FJOH_RS17200
Mixed, incl. Isoprenoid metabolic process, and Ubiquinone metabolic process: FJOH_RS00345, FJOH_RS00350, FJOH_RS00355, FJOH_RS00360, FJOH_RS00365, FJOH_RS00370, FJOH_RS00375, FJOH_RS00380, idi, FJOH_RS02905, FJOH_RS03555, FJOH_RS04840, FJOH_RS06565, FJOH_RS07195, FJOH_RS07200, FJOH_RS07205, FJOH_RS07210, FJOH_RS07215, FJOH_RS07220, FJOH_RS07370, FJOH_RS07375, FJOH_RS08765, FJOH_RS09250, FJOH_RS12280, FJOH_RS14640, FJOH_RS14645, FJOH_RS14650, FJOH_RS14655, FJOH_RS14660, FJOH_RS14665, FJOH_RS14670, FJOH_RS14675, FJOH_RS15315, FJOH_RS19375, FJOH_RS19380, FJOH_RS19385, FJOH_RS20485, FJOH_RS20490, FJOH_RS20495, FJOH_RS20500, FJOH_RS20505, FJOH_RS20510, FJOH_RS20520, FJOH_RS22400, FJOH_RS22410, FJOH_RS22415, FJOH_RS22420, FJOH_RS22425, FJOH_RS22430, FJOH_RS22435, FJOH_RS22440, FJOH_RS25900
Mixed, incl. Isoprenoid metabolic process, and Fatty acid hydroxylase: FJOH_RS00345, FJOH_RS00350, FJOH_RS00355, FJOH_RS00360, FJOH_RS00365, FJOH_RS00370, idi, FJOH_RS02905, FJOH_RS03555, FJOH_RS04840, FJOH_RS06565, FJOH_RS07195, FJOH_RS07200, FJOH_RS07205, FJOH_RS07210, FJOH_RS07215, FJOH_RS07220, FJOH_RS07370, FJOH_RS07375, FJOH_RS08765, FJOH_RS09250, FJOH_RS14640, FJOH_RS14645, FJOH_RS14650, FJOH_RS14655, FJOH_RS14660, FJOH_RS14665, FJOH_RS14670, FJOH_RS14675, FJOH_RS15315, FJOH_RS22400, FJOH_RS25900
Mixed, incl. Isoprenoid metabolic process, and Polyprenyltransferase activity: FJOH_RS00345, FJOH_RS00350, FJOH_RS00355, FJOH_RS00360, FJOH_RS00365, FJOH_RS00370, idi, FJOH_RS03555, FJOH_RS04840, FJOH_RS06565, FJOH_RS07195, FJOH_RS07200, FJOH_RS07205, FJOH_RS07210, FJOH_RS07215, FJOH_RS07220, FJOH_RS07370, FJOH_RS07375, FJOH_RS08765, FJOH_RS09250, FJOH_RS15315
Terpenoid backbone biosynthesis, and Polyprenyltransferase activity: idi, FJOH_RS03555, FJOH_RS06565, FJOH_RS07195, FJOH_RS07205, FJOH_RS07215, FJOH_RS07370, FJOH_RS07375, FJOH_RS08765, FJOH_RS09250, FJOH_RS15315
